MapMan bin: Cytoskeleton organisation > actin and tubulin folding > Prefoldin co-chaperone complex > component PFD3
Species: Amborella trichopoda
Database: MapMan bin assignment (PLAZA 5.0)
Identifier: 20.3.2.3
Parent bin: Cytoskeleton organisation > actin and tubulin folding > Prefoldin co-chaperone complex

Genes assigned to this bin (1):
- ATR0693G272
